Map4k4
Organism: Mus musculus (translated from human by orthology)
Identifier: A0A0A6YVZ8

Regulation collected from pathway and interaction resources:
1. Nck1 (SH2/SH3 adapter protein Nck1) activates Map4k4 [HPRD, Wang; PMID 10805734, 9135144]
2. Pbp2 activates Map4k4 [SignaLink3; PMID 11585904, 23331499]
3. Pebp1 (Phosphatidylethanolamine-binding protein 1) activates Map4k4 [SignaLink3; PMID 11585904, 23331499]
4. Rap2a (Ras-related protein Rap-2a) activates Map4k4 [HINT, HPRD, Wang; PMID 14966141, 33961781]
5. Atm (Serine-protein kinase ATM) acts on Map4k4 [SPIKE; PMID 17525332]
6. Map3k7 (Mitogen-activated protein kinase kinase kinase 7) activates Map4k4 [HPRD, InnateDB, KEGG, Wang; PMID 10807933]
7. Traf3 (TNF receptor-associated factor 3) activates Map4k4 [SPIKE, Wang; PMID 14743216]
8. Traf6 (TNF receptor-associated factor 6) activates Map4k4 [SPIKE, Wang; PMID 16286467]
9. Signalling regulators without a cited paper, each activates Map4k4: Casp2, Cd40, Cradd, Efnb1, Eif2ak2, Ephb1, Ephb2, Fadd, Il1a, Il1r1, Irak1, Madd, Map3k5, Myd88, Tab1, Tab2, Tank, Tlr4, Tnf, Tnfrsf1a, Tp53, Tradd [Wang]; Cd40lg, Traf2 [KEGG, Wang]; Crot, Ltbr, Map3k8, Scyl1 [KEGG]
10. Signalling regulators without a cited paper, each acts on Map4k4: Map3k1 [KEGG, PhosphoPoint, Wang]
11. Foxp3 (Forkhead box protein P3) regulates transcription of Map4k4 [HTRIdb; PMID 20554955]
12. Binding partners, no direction known: Birc2 [InnateDB, SPIKE; PMID 20184394, 18022362]; H2bc14 [SPIKE; PMID 20936779]; H2bc18 [SPIKE; PMID 20936779]; H2bc4; H2bc6; H2bc8 [SPIKE; PMID 20936779]; Kif26b [SPIKE; PMID 20936779]; Mink1 [HINT, IntAct; PMID 25852190, 32707033, 33961781]; Prkce [SPIKE; PMID 20936779]